glutathione-mediated detoxification II

Organism: Zea mays M37W
Source: MaizeGDB_E2P2_M37W E2P2 pathway table (computationally predicted pathway/genome database)

Reaction steps:
1. glutathione + RX => a glutathione-S-conjugate + HX (EC 2.5.1.18; GSHTRAN-RXN)
   enzyme: glutathione transferase, encoded by Zm00032ab003010, Zm00032ab003020, Zm00032ab003030, Zm00032ab003040, Zm00032ab003250, Zm00032ab021920, Zm00032ab022020, Zm00032ab022030, Zm00032ab022040, Zm00032ab022050, Zm00032ab022060, Zm00032ab022070, Zm00032ab022080, Zm00032ab022120, Zm00032ab022130, Zm00032ab022180, Zm00032ab023020, Zm00032ab023040, Zm00032ab023070, Zm00032ab023080, Zm00032ab023100, Zm00032ab023130, Zm00032ab023150, Zm00032ab023170, Zm00032ab050360, Zm00032ab052830, Zm00032ab052840, Zm00032ab056930, Zm00032ab060700, Zm00032ab062270, Zm00032ab062470, Zm00032ab067700, Zm00032ab085360, Zm00032ab088710, Zm00032ab093300, Zm00032ab101950, Zm00032ab110310, Zm00032ab117420, Zm00032ab135680, Zm00032ab142320, Zm00032ab144940, Zm00032ab144950, Zm00032ab144960, Zm00032ab144970, Zm00032ab144980, Zm00032ab144990, Zm00032ab145000, Zm00032ab146120, Zm00032ab153450, Zm00032ab155020, Zm00032ab156220, Zm00032ab160630, Zm00032ab160660, Zm00032ab161370, Zm00032ab162470, Zm00032ab167310, Zm00032ab172450, Zm00032ab172490, Zm00032ab175220, Zm00032ab178850, Zm00032ab189120, Zm00032ab196260, Zm00032ab200250, Zm00032ab212530, Zm00032ab222200, Zm00032ab225990, Zm00032ab234630, Zm00032ab237770, Zm00032ab240440, Zm00032ab248390, Zm00032ab252400, Zm00032ab265250, Zm00032ab265800, Zm00032ab277090, Zm00032ab289000, Zm00032ab289070, Zm00032ab291530, Zm00032ab296340, Zm00032ab300510, Zm00032ab301510, Zm00032ab312780, Zm00032ab314450, Zm00032ab330140, Zm00032ab336100, Zm00032ab347410, Zm00032ab349340, Zm00032ab359110, Zm00032ab361360, Zm00032ab368820, Zm00032ab370520, Zm00032ab371660, Zm00032ab372640, Zm00032ab379160, Zm00032ab385950, Zm00032ab386350, Zm00032ab398840, Zm00032ab401640, Zm00032ab419680, Zm00032ab419690, Zm00032ab421670, Zm00032ab421680, Zm00032ab421690, Zm00032ab421700, Zm00032ab429650, Zm00032ab437040, Zm00032ab438280, Zm00032ab438580, Zm00032ab452790, Zm00032ab460760
2. a glutathione-S-conjugate [in] + ATP [in] + H2O [in] => a glutathione-S-conjugate [out] + ADP [in] + phosphate [in] + H+ [in] (EC 7.6.2.3; TRANS-RXN-358; location: out to in, vacuolar membrane)
   no enzyme is linked to this step in the database
3. a glutathione-S-conjugate + H2O => an (L-cysteinylglycine)-S-conjugate + L-glutamate (EC 3.4.19.13; RXN-6641)
   enzyme: glutathione gamma-glutamate hydrolase, encoded by Zm00032ab083890, Zm00032ab351180
4. an (L-cysteinylglycine)-S-conjugate + H2O => an L-cysteine-S-conjugate + glycine (EC 3.4.13.23; RXN-6642)
   no enzyme is linked to this step in the database
5. an L-cysteine-S-conjugate + H2O => a thiol + pyruvate + ammonium (EC 4.4.1.13; RXN-6763)
   no enzyme is linked to this step in the database
6. S-adenosyl-L-methionine + a thiol => S-adenosyl-L-homocysteine + a methyl thioether + H+ (EC 2.1.1.9; THIOL-S-METHYLTRANSFERASE-RXN)
   no enzyme is linked to this step in the database
7. a glutathione-S-conjugate + H2O => a [γ-glutamyl-L-cysteine]-S-conjugate + glycine (EC 3.4.17.25; RXN-12532)
   no enzyme is linked to this step in the database
   follows step 1
8. a [γ-glutamyl-L-cysteine]-S-conjugate + H2O => an L-cysteine-S-conjugate + L-glutamate (EC 3.4.13; RXN-12533)
   no enzyme is linked to this step in the database
9. an L-cysteine-S-conjugate + malonyl-CoA => an N-malonyl-L-cysteine-S-conjugate + coenzyme A + H+ (EC 2.3.1; RXN-12534)
   no enzyme is linked to this step in the database
   follows step 4

Genes (111): Zm00032ab003010, Zm00032ab003020, Zm00032ab003030, Zm00032ab003040, Zm00032ab003250, Zm00032ab021920, Zm00032ab022020, Zm00032ab022030, Zm00032ab022040, Zm00032ab022050, Zm00032ab022060, Zm00032ab022070, Zm00032ab022080, Zm00032ab022120, Zm00032ab022130, Zm00032ab022180, Zm00032ab023020, Zm00032ab023040, Zm00032ab023070, Zm00032ab023080, Zm00032ab023100, Zm00032ab023130, Zm00032ab023150, Zm00032ab023170, Zm00032ab050360, Zm00032ab052830, Zm00032ab052840, Zm00032ab056930, Zm00032ab060700, Zm00032ab062270, Zm00032ab062470, Zm00032ab067700, Zm00032ab085360, Zm00032ab088710, Zm00032ab093300, Zm00032ab101950, Zm00032ab110310, Zm00032ab117420, Zm00032ab135680, Zm00032ab142320, Zm00032ab144940, Zm00032ab144950, Zm00032ab144960, Zm00032ab144970, Zm00032ab144980, Zm00032ab144990, Zm00032ab145000, Zm00032ab146120, Zm00032ab153450, Zm00032ab155020, Zm00032ab156220, Zm00032ab160630, Zm00032ab160660, Zm00032ab161370, Zm00032ab162470, Zm00032ab167310, Zm00032ab172450, Zm00032ab172490, Zm00032ab175220, Zm00032ab178850, Zm00032ab189120, Zm00032ab196260, Zm00032ab200250, Zm00032ab212530, Zm00032ab222200, Zm00032ab225990, Zm00032ab234630, Zm00032ab237770, Zm00032ab240440, Zm00032ab248390, Zm00032ab252400, Zm00032ab265250, Zm00032ab265800, Zm00032ab277090, Zm00032ab289000, Zm00032ab289070, Zm00032ab291530, Zm00032ab296340, Zm00032ab300510, Zm00032ab301510, Zm00032ab312780, Zm00032ab314450, Zm00032ab330140, Zm00032ab336100, Zm00032ab347410, Zm00032ab349340, Zm00032ab359110, Zm00032ab361360, Zm00032ab368820, Zm00032ab370520, Zm00032ab371660, Zm00032ab372640, Zm00032ab379160, Zm00032ab385950, Zm00032ab386350, Zm00032ab398840, Zm00032ab401640, Zm00032ab419680, Zm00032ab419690, Zm00032ab421670, Zm00032ab421680, Zm00032ab421690, Zm00032ab421700, Zm00032ab429650, Zm00032ab437040, Zm00032ab438280, Zm00032ab438580, Zm00032ab452790, Zm00032ab460760, Zm00032ab083890, Zm00032ab351180

Identifier: PWY-6842
Pathway class: Detoxification
Evidence in the reference record: experimental
References: PMID 18522943

Summary (from the reference record of this pathway):
Glutathion plays an important role in cellular redox control and detoxification of heavy metals, electrophilic xenobiotics, and toxic side products of normal plant metabolism. The detoxification process starts with the formation of glutathione conjugates (GS-conjugates). This occurs in the cytosol. The subsequent degradation of GS-conjugates may occur in either cytosol or vacuole. In Arabidopsis, the degradation routes are different in the two subcellular locations. In the vacuole, the initial step of GS-conjugates degradation is catalyzed by γ-glutamyl transpeptidase, which removes the N-terminal glutamate residue [PMID 17561001]. This is also found to be the case in GS-conjugates degradation in human and animals. In the cytosol, however, the process starts with removal of the C-terminal glycine [PMID 12620355]. So far this is only found in higher plants. Nonetheless, both routes lead to the common intermediate Cys-S-conjugates. Less is known about further degradation of Cys-S-conjugates. A major enzyme activity has been detected in an Arabidopsis cell culture that is involved in malonylation of Cys-S-conjugates to form N-malonyl-Cys-S-conjugates [PMID 18522943]. In contrast, in human and animals, Cys-S-conjugates are acetylated to form N-acetyl-Cys-S-conjugates. In the Arabidopsis cell culture, a small portion of Cys-S-conjugates were converted to methyl thiolethers by the concerted action of a C-S lyase and a methyltransferase [PMID 18522943].
